A KEGG organism pathway
Organism: Abrus precatorius (Indian licorice) (Eukaryotes > Plants > Eudicots > Pea family)
Derived from the reference map by orthology, which does not show that the pathway is active here.

Reactions
- Cadaverine => 5-Aminopentanal. Cadaverine + H2O + Oxygen <=> 5-Aminopentanal + Ammonia + Hydrogen peroxide (R06740, EC 1.4.3.21). Catalysed by primary-amine oxidase: 113847759, 113847913, 113854094, 113858463, 113868749, 113868790, 113871841, 113872511, 113873683.
- 13-Hydroxylupanine => 13-(2-Methylcrotonoyl)oxylupanine. 2-Methylbut-2-enoyl-CoA + 13-Hydroxylupanine <=> CoA + 13-(2-Methylcrotonoyl)oxylupanine (R04205, EC 2.3.1.93). Catalysed by 13-hydroxylupinine O-tigloyltransferase: 113866688, 113866689.
- L-Phenylalanine <=> Phenylpyruvate. L-Phenylalanine + 2-Oxoglutarate <=> Phenylpyruvate + L-Glutamate (R00694, EC 2.6.1.1, 2.6.1.5, 2.6.1.9). Catalysed by aspartate aminotransferase, chloroplastic: 113845856; tyrosine aminotransferase: 113865993; histidinol-phosphate aminotransferase: 113858407; aspartate aminotransferase, cytoplasmic: 113864525; aspartate aminotransferase, mitochondrial: 113850968, 113857951; bifunctional aspartate aminotransferase and glutamate/aspartate-prephenate aminotransferase: 113851376, 113872548.
- N-Methylputrescine => 1-Methylpyrrolinium. N-Methylputrescine + Oxygen + H+ <=> 1-Methylpyrrolinium + Hydrogen peroxide + Ammonia (R04027, EC 1.4.3.21). Catalysed by primary-amine oxidase: 113847759, 113847913, 113854094, 113858463, 113868749, 113868790, 113871841, 113872511, 113873683.
- Tropinone => Tropine. Tropine + NADP+ <=> Tropinone + NADPH + H+ (R02832, EC 1.1.1.206). Catalysed by tropinone reductase I: 113849783, 113849785, 113851624, 113858089, 113861606, 113861608, 113861609, 113861610, 113865555.
- Links Nicotinate and N-Methylnicotinate. S-Adenosyl-L-methionine + Nicotinate <=> S-Adenosyl-L-homocysteine + N-Methylnicotinate (R01721, EC 2.1.1.7). Catalysed by nicotinate N-methyltransferase: 113848749, 113852592, 113852794, 113854003, 113869509.

Name of this pathway: Tropane, piperidine and pyridine alkaloid biosynthesis - Abrus precatorius (Indian licorice)
KEGG pathway aprc00960
Class: Metabolism > Biosynthesis of other secondary metabolites
